L-lysine degradation via saccharopine pathway in Bartonella fuyuanensis

Class: Amino-acid degradation. Proteins placed by automatic annotation (unreviewed entries).

Sub-pathway: glutaryl-CoA from L-lysine
Step 6 of 6: dihydrolipoyllysine-residue succinyltransferase (EC 2.3.1.61). Genes: GGR08_000146 (A0A840DWE2)
  N(6)-[(R)-dihydrolipoyl]-L-lysyl-[protein] + succinyl-CoA = N(6)-[(R)-S(8)-succinyldihydrolipoyl]-L-lysyl-[protein] + CoA [RHEA:15213]
